# Protein modification > lipidation > Cys-linked S-acylation > protein S-acyltransferase

Organism: Phyllostachys edulis
Source: MapMan bin assignment (PLAZA 5.0)

Genes assigned to this bin (5):
PH02Gene06383, PH02Gene13880, PH02Gene36003, PH02Gene40326, PH02Gene42988

Identifier: 18.3.3.1
Parent bin: Protein modification > lipidation > Cys-linked S-acylation
